Ribosome - Streptomyces spectabilis
KEGG pathway sspb03010
Organism: Streptomyces spectabilis (Prokaryotes > Bacteria > Actinomycetota > Streptomyces)
Projected from a reference pathway through KEGG orthologs, so not all of it need apply to this organism.
Class: Genetic Information Processing > Translation

## Genes
CP982_08180: 16S ribosomal RNA [K01977]
CP982_10590: 16S ribosomal RNA [K01977]
CP982_17885: 16S ribosomal RNA [K01977]
CP982_20540: 16S ribosomal RNA [K01977]
CP982_23985: 16S ribosomal RNA [K01977]
CP982_30395: 16S ribosomal RNA [K01977]
CP982_08175: 23S ribosomal RNA [K01980]
CP982_10585: 23S ribosomal RNA [K01980]
CP982_17880: 23S ribosomal RNA [K01980]
CP982_20535: 23S ribosomal RNA [K01980]
CP982_23990: 23S ribosomal RNA [K01980]
CP982_30400: 23S ribosomal RNA [K01980]
rrf (CP982_08170): 5S ribosomal RNA [K01985]
rrf (CP982_10580): 5S ribosomal RNA [K01985]
rrf (CP982_17875): 5S ribosomal RNA [K01985]
rrf (CP982_20530): 5S ribosomal RNA [K01985]
rrf (CP982_23995): 5S ribosomal RNA [K01985]
rrf (CP982_30405): 5S ribosomal RNA [K01985]
CP982_11725: 30S ribosomal protein S1 [K02945]
rpsB (CP982_29980): 30S ribosomal protein S2 [K02967]
CP982_25245: 30S ribosomal protein S3 [K02982]
CP982_08845: 30S ribosomal protein S4 [K02986]
CP982_25305: 30S ribosomal protein S5 [K02988]
CP982_21490: 30S ribosomal protein S6 [K02990]
CP982_25195: 30S ribosomal protein S7 [K02992]
CP982_25290: 30S ribosomal protein S8 [K02994]
CP982_25385: 30S ribosomal protein S9 [K02996]
CP982_25210: 30S ribosomal protein S10 [K02946]
CP982_25350: 30S ribosomal protein S11 [K02948]
CP982_25190: 30S ribosomal protein S12 [K02950]
CP982_25345: 30S ribosomal protein S13 [K02952]
CP982_23490: 30S ribosomal protein S14 [K02954]
CP982_25280: 30S ribosomal protein S14 type Z [K02954]
CP982_30345: 30S ribosomal protein S15 [K02956]
CP982_29895: 30S ribosomal protein S16 [K02959]
CP982_25260: 30S ribosomal protein S17 [K02961]
rpsR (CP982_21480): 30S ribosomal protein S18 [K02963]
rpsR (CP982_23515): 30S ribosomal protein S18 [K02963]
CP982_25235: 30S ribosomal protein S19 [K02965]
CP982_15480: 30S ribosomal protein S20 [K02968]
CP982_25145: 50S ribosomal protein L1 [K02863]
CP982_25230: 50S ribosomal protein L2 [K02886]
CP982_25215: 50S ribosomal protein L3 [K02906]
CP982_25220: 50S ribosomal protein L4 [K02926]
CP982_25275: 50S ribosomal protein L5 [K02931]
CP982_25295: 50S ribosomal protein L6 [K02933]
CP982_21475: 50S ribosomal protein L9 [K02939]
CP982_25160: 50S ribosomal protein L10 [K02864]
rplK (CP982_25140): 50S ribosomal protein L11 [K02867]
CP982_25165: 50S ribosomal protein L7/L12 [K02935]
CP982_25380: 50S ribosomal protein L13 [K02871]
CP982_25265: 50S ribosomal protein L14 [K02874]
CP982_25315: 50S ribosomal protein L15 [K02876]
CP982_25250: 50S ribosomal protein L16 [K02878]
CP982_25360: 50S ribosomal protein L17 [K02879]
CP982_25300: 50S ribosomal protein L18 [K02881]
CP982_29915: 50S ribosomal protein L19 [K02884]
CP982_09330: 50S ribosomal protein L20 [K02887]
rplU (CP982_15645): 50S ribosomal protein L21 [K02888]
CP982_25240: 50S ribosomal protein L22 [K02890]
CP982_25225: 50S ribosomal protein L23 [K02892]
CP982_25270: 50S ribosomal protein L24 [K02895]
CP982_18425: 50S ribosomal protein L25/general stress protein Ctc [K02897]
CP982_15640: 50S ribosomal protein L27 [K02899]
rpmB (CP982_01710): 50S ribosomal protein L28 [K02902]
rpmB (CP982_23495): 50S ribosomal protein L28 [K02902]
rpmB (CP982_29745): 50S ribosomal protein L28 [K02902]
CP982_25255: 50S ribosomal protein L29 [K02904]
rpmD (CP982_25310): 50S ribosomal protein L30 [K02907]
CP982_23505: type
rpmE (CP982_28420): 50S ribosomal protein L31 [K02909]
CP982_29780: 50S ribosomal protein L32 [K02911]
rpmF (CP982_39760): 50S ribosomal protein L32 [K02911]
rpmG (CP982_23500): 50S ribosomal protein L33 [K02913]
rpmG (CP982_25070): 50S ribosomal protein L33 [K02913]
CP982_21620: 50S ribosomal protein L34 [K02914]
rpmI (CP982_09335): 50S ribosomal protein L35 [K02916]
CP982_25340: 50S ribosomal protein L36 [K02919]
